Streptomyces libani subsp. libani DSM 40555

Carbohydrate-active enzymes of this genome, by CAZy family (locus or protein name [GenBank protein]).
Taxonomy ID: 68044
Lineage: cellular organisms; Bacteria; Bacillati; Actinomycetota; Actinomycetes; Kitasatosporales; Streptomycetaceae; Streptomyces; Streptomyces libani
Glycoside Hydrolases (GH) in 93 proteins; GlycosylTransferases (GT) in 63 proteins; Polysaccharide Lyases (PL) in 1 proteins; Carbohydrate Esterases (CE) in 9 proteins; Auxiliary Activitys (AA) in 3 proteins; Carbohydrate-Binding Modules (CBM) in 20 proteins

GH1 (2): STRLI_000903 [WAT95213.1]; STRLI_005220 [WAT99090.1]
GH2 (1): STRLI_001187 [WAT95469.1]
GH3 (3): STRLI_005350 [WAT99207.1]; STRLI_005027 [WAT98915.1]; STRLI_002629 [WAT96767.1]
GH4 (2): STRLI_005099 [WAT98981.1]; STRLI_005209 [WAT99079.1]
GH5 (3): STRLI_000922 [WAT95232.1]; STRLI_000358 [WAU01591.1]; STRLI_005488 [WAT99336.1]
GH6 (1): STRLI_004944 [WAT98842.1]
GH13 (8): STRLI_001847 [WAT96056.1]; STRLI_002444 (TreS) [WAT96599.1]; STRLI_005540 [WAT99384.1]; STRLI_005544 [WAT99388.1]; STRLI_001161 [WAT95443.1]; STRLI_002443 [WAT96598.1]; STRLI_001890 (TreY) [WAT96099.1]; STRLI_007641 [WAU01313.1]
GH15 (5): STRLI_007829 [WAU01476.1]; STRLI_005919 [WAT99736.1]; STRLI_007569 [WAU01244.1]; STRLI_005996 [WAU01936.1]; STRLI_002016 [WAT96214.1]
GH16 (1): STRLI_005994 [WAT99800.1]
GH18 (3): STRLI_000955 (fragment) [WAT95264.1]; STRLI_002833 [WAT96953.1]; STRLI_001234 [WAT95512.1]
GH19 (1): STRLI_007543 [WAU01221.1]
GH20 (3): STRLI_004849 [WAT98756.1]; STRLI_002970 [WAT97074.1]; STRLI_004993 [WAT98885.1]
GH23 (1): STRLI_003327 [WAT97395.1]
GH25 (4): STRLI_000914 [WAT95224.1]; STRLI_002421 [WAT96576.1]; STRLI_002552 [WAT96699.1]; STRLI_003184 [WAT97266.1]
GH27 (2): STRLI_002790 [WAT96913.1]; STRLI_006710 [WAU00456.1]
GH27+CBM51 (1): STRLI_006552 [WAU00310.1]
GH29 (2): STRLI_001276 [WAT95553.1]; STRLI_005106 [WAT98987.1]
GH30 (1): STRLI_001290 [WAU01630.1]
GH31 (2): STRLI_006772 [WAU01985.1]; STRLI_007808 [WAU01458.1]
GH33 (2): STRLI_005516 [WAT99360.1]; STRLI_001458 [WAT95714.1]
GH35 (2): STRLI_007451 [WAU01137.1]; STRLI_005770 [WAT99597.1]
GH36 (1): STRLI_001273 [WAT95550.1]
GH38 (2): STRLI_001764 [WAT95981.1]; STRLI_000924 [WAT95234.1]
GH42 (1): STRLI_004646 [WAT98573.1]
GH46 (1): STRLI_001720 [WAT95942.1]
GH55 (1): STRLI_007572 [WAU01247.1]
GH64 (1): STRLI_005995 [WAT99801.1]
GH65 (1): STRLI_007127 [WAU00835.1]
GH65+CBM32 (1): STRLI_005024 [WAT98912.1]
GH77 (1): STRLI_005105 (MalQ) [WAT98986.1]
GH84+CBM32 (2): STRLI_005103 [WAT98984.1]; STRLI_001697 [WAT95922.1]
GH85 (1): STRLI_000923 [WAT95233.1]
GH89+CBM108 (1): STRLI_005559 [WAT99402.1]
GH92 (2): STRLI_001943 [WAT96147.1]; STRLI_001259 [WAT95537.1]
GH101 (1): STRLI_005769 [WAT99596.1]
GH109 (1): STRLI_001162 [WAT95444.1]
GH114 (1): STRLI_007620 [WAU01292.1]
GH171 (1): STRLI_006108 [WAT99910.1]
GH176 (1): STRLI_002094 [WAT96279.1]
GH178 (1): STRLI_005457 [WAT99307.1]
GH183 (1): STRLI_007409 [WAU01099.1]
GH184 (2): STRLI_002731 [WAT96856.1]; STRLI_006315 [WAU00098.1]
GHnc (8): STRLI_005952 [WAT99769.1]; STRLI_004628 [WAT98555.1]; STRLI_001759 [WAT95977.1]; STRLI_005791 [WAT99615.1]; STRLI_007217 [WAU00920.1]; STRLI_000911 [WAT95221.1]; STRLI_000913 [WAT95223.1]; STRLI_002811 [WAT96933.1]
GHnc+CBM50 (5): STRLI_004686 [WAT98610.1]; STRLI_004037 [WAT98032.1]; STRLI_000509 [WAT94838.1]; STRLI_006014 [WAT99818.1]; STRLI_004687 [WAT98611.1]
GT1 (10): STRLI_007305 [WAU00999.1]; STRLI_004595 [WAT98523.1]; STRLI_000220 (fragment) [WAT94577.1]; STRLI_001209 [WAU01627.1]; STRLI_007310 [WAU01004.1]; STRLI_002875 (MgT) [WAT96992.1]; STRLI_007329 [WAU01022.1]; STRLI_007421 [WAU01111.1]; STRLI_000334 [WAT94674.1]; STRLI_007301 [WAU00995.1]
GT2 (17): STRLI_004806 [WAT98717.1]; STRLI_001874 [WAT96083.1]; STRLI_004811 [WAU01868.1]; STRLI_004805 [WAT98716.1]; STRLI_002955 [WAT97062.1]; STRLI_001786 [WAT96001.1]; STRLI_006583 [WAU01971.1]; STRLI_006650 [WAU00400.1]; STRLI_004812 [WAT98722.1]; STRLI_003716 [WAT97745.1]; STRLI_000183 [WAT94543.1]; STRLI_003572 [WAT97618.1]; STRLI_004698 [WAU01859.1]; STRLI_004754 [WAT98669.1]; STRLI_004946 [WAT98844.1]; STRLI_000945 [WAT95255.1]; STRLI_003593 [WAT97639.1]
GT4 (18): STRLI_005990 [WAT99796.1]; STRLI_000472 [WAU01596.1]; STRLI_004975 [WAT98869.1]; STRLI_006404 [WAU00174.1]; STRLI_003254 (MshA) [WAT97327.1]; STRLI_006016 [WAT99820.1]; STRLI_006736 [WAU00481.1]; STRLI_007369 [WAU01061.1]; STRLI_002420 [WAT96575.1]; STRLI_000471 [WAT94802.1]; STRLI_005639 [WAT99481.1]; STRLI_005455 [WAT99306.1]; STRLI_006737 [WAU00482.1]; STRLI_006961 [WAU00685.1]; STRLI_002694 [WAT96822.1]; STRLI_005332 [WAT99190.1]; STRLI_000547 [WAT94875.1]; STRLI_004697 [WAT98620.1]
GT20 (1): STRLI_003207 [WAT97287.1]
GT28 (2): STRLI_005690 (MurG) [WAT99524.1]; STRLI_002466 [WAT96621.1]
GT39 (1): STRLI_004624 [WAT98551.1]
GT51 (5): STRLI_004908 [WAT98811.1]; STRLI_003565 [WAT97612.1]; STRLI_002639 [WAT96774.1]; STRLI_002797 [WAT96919.1]; STRLI_003875 [WAT97883.1]
GT81 (1): STRLI_003205 [WAT97286.1]
GT87 (2): STRLI_000184 (fragment) [WAU01582.1]; STRLI_005175 [WAT99047.1]
GT119 (3): STRLI_003925 [WAT97928.1]; STRLI_004421 [WAT98365.1]; STRLI_005689 (FtsW) [WAT99523.1]
GTnc (3): STRLI_005319 [WAT99177.1]; STRLI_001368 [WAT95632.1]; STRLI_004766 [WAT98681.1]
PL8 (1): STRLI_002333 [WAT96495.1]
CE4 (3): STRLI_001428 [WAT95685.1]; STRLI_003997 [WAT97996.1]; STRLI_001571 [WAT95817.1]
CE7 (1): STRLI_001193 [WAT95474.1]
CE9 (1): STRLI_003213 (NagA) [WAT97293.1]
CE14 (4): STRLI_002740 (MshB) [WAT96865.1]; STRLI_002857 (McA) [WAT96977.1]; STRLI_007918 [WAU01544.1]; STRLI_000026 [WAT94427.1]
AA10 (3): STRLI_006053 [WAT99856.1]; STRLI_001017 [WAT95317.1]; STRLI_004950 [WAT98847.1]
CBM13 (2): STRLI_000988 [WAT95291.1]; STRLI_004116 [WAT98098.1]
CBM35 (1): STRLI_003215 [WAT97295.1]
CBM48+GH13 (5): STRLI_002432 (GlgX) [WAT96587.1]; STRLI_001895 (TreZ) [WAT96104.1]; STRLI_005550 (PulA) [WAT99393.1]; STRLI_002446 (GlgB) [WAT96601.1]; STRLI_001888 (GlgX) [WAT96097.1]
CBM50 (1): STRLI_003769 [WAT97787.1]
CBM51 (1): STRLI_001900 [WAT96108.1]